A KEGG organism pathway
Organism: Rickettsia japonica (Prokaryotes > Bacteria > Alphaproteobacteria > Rickettsia)
Derived from the reference map by orthology, which does not show that the pathway is active here.

[Reactions]
- 5'-Methylthioadenosine => S-Methyl-5-thio-D-ribose 1-phosphate. 5'-Methylthioadenosine + Orthophosphate <=> Adenine + S-Methyl-5-thio-D-ribose 1-phosphate (R01402, EC 2.4.2.28). Catalysed by purine-nucleoside/S-methyl-5'-thioadenosine phosphorylase / adenosine deaminase: RJP_0514.
- L-Aspartate => 4-Phospho-L-aspartate. ATP + L-Aspartate <=> ADP + 4-Phospho-L-aspartate (R00480, EC 2.7.2.4). Catalysed by aspartate kinase: lysC (RJP_0858).
- 4-Phospho-L-aspartate => L-Aspartate 4-semialdehyde. L-Aspartate 4-semialdehyde + Orthophosphate + NADP+ <=> 4-Phospho-L-aspartate + NADPH + H+ (R02291, EC 1.2.1.11). Catalysed by aspartate-semialdehyde dehydrogenase: asd (RJP_0339).
- 2-Oxobutanoate <=> (S)-2-Aminobutanoate. (S)-2-Aminobutanoate + 2-Oxoglutarate <=> 2-Oxobutanoate + L-Glutamate (R10991, EC 2.6.1.42). Catalysed by branched-chain amino acid aminotransferase: ilvE (RJP_0459).
- 3-Sulfino-L-alanine => 3-Sulfinylpyruvate. 3-Sulfino-L-alanine + 2-Oxoglutarate <=> 3-Sulfinylpyruvate + L-Glutamate (R02619, EC 2.6.1.1). Catalysed by aspartate aminotransferase: aatA (RJP_0091).
- L-Cysteine <=> Mercaptopyruvate. L-Cysteine + 2-Oxoglutarate <=> Mercaptopyruvate + Glutamate (R00896, EC 2.6.1.1). Catalysed by aspartate aminotransferase: aatA.
- L-Cysteate <=> 3-Sulfopyruvate. L-Cysteate + 2-Oxoglutarate <=> 3-Sulfopyruvate + L-Glutamate (R02433, EC 2.6.1.1). Catalysed by aspartate aminotransferase: aatA.
- (2R)-3-Sulfolactate <=> 3-Sulfopyruvate. (2R)-3-Sulfolactate + NAD+ <=> 3-Sulfopyruvate + NADH + H+ (R07136, EC 1.1.1.37). Catalysed by malate dehydrogenase: mdh (RJP_0405).

[Compounds on the reference map, across all species]
S-Adenosyl-L-methionine; S-Adenosyl-L-homocysteine; Pyruvate; L-Alanine; L-Aspartate; Glutathione; Sulfate; L-Serine; L-Methionine; Sulfite; L-Cysteine; 2-Oxobutanoate; L-Homocysteine; 5'-Methylthioadenosine; 3-Phospho-D-glycerate; L-Homoserine; Hydrogen sulfide; Methanethiol; L-Aspartate 4-semialdehyde; L-Cystine; L-Cysteate; 3-Sulfino-L-alanine; D-Cysteine; Mercaptopyruvate; O-Acetyl-L-serine; O-Phospho-L-serine; O-Acetyl-L-homoserine; O-Succinyl-L-homoserine; S-Adenosylmethioninamine; 4-Methylthio-2-oxobutanoic acid; 1-Aminocyclopropane-1-carboxylate; L-Homocystine; Thiocysteine; Dehydroalanine; L-Cystathionine; (S)-2-Aminobutanoate; L-Methionine S-oxide; 4-Phospho-L-aspartate; 5-Methylthio-D-ribose; N-Formylmethionine; 3-Phosphonooxypyruvate; S-Inosyl-L-homocysteine; S-Ribosyl-L-homocysteine; S-Methyl-5-thio-D-ribose 1-phosphate; S-Methyl-5-thio-D-ribulose 1-phosphate; Nicotianamine; Aminoacyl-L-methionine; S-Glutathionyl-L-cysteine; 3-Sulfinylpyruvate; 3-Sulfopyruvate; 3-Mercaptolactate; S-Sulfo-L-cysteine; Ethylene; 3-(Methylthio)propanoate; Sulfur dioxide; 1-Deoxy-D-xylulose 5-phosphate; HSO3-; (S)-3-Sulfolactate; (2R)-3-Sulfolactate; 1,2-Dihydroxy-5-(methylthio)pent-1-en-3-one; 2,3-Diketo-5-methylthiopentyl-1-phosphate; 2-Hydroxy-3-keto-5-methylthiopentenyl-1-phosphate; N-Acyl-L-homoserine lactone; 5'-S-Methyl-5'-thioinosine; gamma-L-Glutamyl-L-2-aminobutyrate; Ophthalmate; S-Methyl-1-thio-D-xylulose 5-phosphate

Name of this pathway: Cysteine and methionine metabolism - Rickettsia japonica
KEGG pathway rja00270
Class: Metabolism > Amino acid metabolism

Cysteine and methionine are sulfur-containing amino acids. Cysteine is synthesized from serine through different pathways in different organism groups. In bacteria and plants, cysteine is converted from serine (via acetylserine) by transfer of hydrogen sulfide. In animals, methionine-derived homocysteine is used as sulfur source and its condensation product with serine (cystathionine) is converted to cysteine. Cysteine is metabolized to pyruvate in multiple routes. Methionine is an essential amino acid, which animals cannot synthesize. In bacteria and plants, methionine is synthesized from aspartate. S-Adenosylmethionine (SAM), synthesized from methionine and ATP, is a methyl group donor in many important transfer reactions including DNA methylation for regulation of gene expression. SAM may also be used to regenerate methionine in the methionine salvage pathway.

[Related pathways]
- Glycolysis / Gluconeogenesis; Alanine, aspartate and glutamate metabolism; Glycine, serine and threonine metabolism; Valine, leucine and isoleucine biosynthesis; Taurine and hypotaurine metabolism; Glutathione metabolism; Pyruvate metabolism; Propanoate metabolism; Pantothenate and CoA biosynthesis; Terpenoid backbone biosynthesis
